Cell cycle organisation > organellar DNA replication > genome stability maintenance
Lotus japonicus, MapMan bin assignment (PLAZA 5.0)

Identifier: 13.5.8
Parent bin: Cell cycle organisation > organellar DNA replication
Child terms with annotated genes: Cell cycle organisation > organellar DNA replication > genome stability maintenance > recombinase (RecA) (4); Cell cycle organisation > organellar DNA replication > genome stability maintenance > DNA translocase (RecG) (1); Cell cycle organisation > organellar DNA replication > genome stability maintenance > RecA-activity modulator (RecX) (1); Cell cycle organisation > organellar DNA replication > genome stability maintenance > RecA-activity effector (RadA) (2); Cell cycle organisation > organellar DNA replication > genome stability maintenance > regulatory factor (MSH1) (2)

Cell cycle organisation > organellar DNA replication > genome stability maintenance > recombinase (RecA) (4):
Lj1g0025290, Lj3g0014555, Lj4g0010593, Lj6g0021045

Cell cycle organisation > organellar DNA replication > genome stability maintenance > DNA translocase (RecG) (1):
Lj2g0001419

Cell cycle organisation > organellar DNA replication > genome stability maintenance > RecA-activity modulator (RecX) (1):
LjContig00081g0022778

Cell cycle organisation > organellar DNA replication > genome stability maintenance > RecA-activity effector (RadA) (2):
Lj3g0004043, Lj3g0020598

Cell cycle organisation > organellar DNA replication > genome stability maintenance > regulatory factor (MSH1) (2):
Lj6g0021678, Lj6g0008121
